Protein biosynthesis > translation elongation > eEF1 aminoacyl-tRNA binding factor activity
Trochodendron aralioides, MapMan bin assignment (PLAZA 5.0)

Identifier: 17.5.1
Parent bin: Protein biosynthesis > translation elongation
Child terms with annotated genes: Protein biosynthesis > translation elongation > eEF1 aminoacyl-tRNA binding factor activity > aminoacyl-tRNA binding factor (eEF1A) (7); Protein biosynthesis > translation elongation > eEF1 aminoacyl-tRNA binding factor activity > eEF1B eEF1A-GDP-recycling complex (7)

Protein biosynthesis > translation elongation > eEF1 aminoacyl-tRNA binding factor activity > aminoacyl-tRNA binding factor (eEF1A) (7):
TAR623G1230 TAR636G2886 TAR369G1049 TAR376G0511 TAR633G1875 TAR628G1395 TAR633G1484

Protein biosynthesis > translation elongation > eEF1 aminoacyl-tRNA binding factor activity > eEF1B eEF1A-GDP-recycling complex (7):
TAR369G0065, TAR371G1051, TAR376G0561, TAR622G1115, TAR623G1682, TAR628G1088, TAR629G0582
